# Cornified envelope formation - Propithecus coquereli (Coquerel's sifaka)
KEGG pathway pcoq04382
Organism: Propithecus coquereli (Coquerel's sifaka) (Eukaryotes > Animals > Mammals > Primates)
Genes are placed on KEGG's reference pathway by orthology. The organism may not use every step.
Class: Organismal Systems > Development and regeneration

[Interactions and regulation (reference wiring, genes placed by orthology)]
* Ultra-long-chain omega-hydroxy fatty acid binds the complex of KRT81 group (KRT81, KRT82, KRT1, KRT77, KRT84, KRT75, KRT6A, KRT5, KRT71, KRT74, KRT72, KRT73, KRT2, KRT3, KRT4, KRT79, KRT78, KRT8, KRT7, KRT80, 105815077 [KRT2], 105815084 [KRT2], 105815135 [KRT2], 105815146 [KRT2], 105815563 [KRT2], 105817376 [KRT2], 105817385 [KRT2]) + DSG1 group (DSG1, DSG2, DSG3, DSG4).

[Genes]
* SPTLC3 (105807149): serine palmitoyltransferase 3 [K00654; EC 2.3.1.50]
* SPTLC1 (105817776): serine palmitoyltransferase 1 [K00654; EC 2.3.1.50]
* SPTLC2 (105819759): serine palmitoyltransferase 2 [K00654; EC 2.3.1.50]
* UGCG (105807748): LOW QUALITY PROTEIN: ceramide glucosyltransferase [K00720; EC 2.4.1.80]
* GBA1 (105821903): glucosylceramidase [K01201; EC 3.2.1.45]
* FURIN (105809859): furin [K01349; EC 3.4.21.75]
* CAPN1 (105827335): calpain-1 catalytic subunit [K01367; EC 3.4.22.52]
* BLMH (105820754): bleomycin hydrolase isoform X1 [K01372; EC 3.4.22.40]
* PADI6 (105824862): protein-arginine deiminase type-6 [K01481; EC 3.5.3.15]
* PADI2 (105824863): protein-arginine deiminase type-2 [K01481; EC 3.5.3.15]
* PADI3 (105824921): protein-arginine deiminase type-3 [K01481; EC 3.5.3.15]
* PADI1 (105824924): protein-arginine deiminase type-1 [K01481; EC 3.5.3.15]
* HAL (105826121): histidine ammonia-lyase [K01745; EC 4.3.1.3]
* PPP2R1A (105809563): serine/threonine-protein phosphatase 2A 65 kDa regulatory subunit A alpha isoform [K03456]
* PPP2R1B (105822194): serine/threonine-protein phosphatase 2A 65 kDa regulatory subunit A beta isoform [K03456]
* PPP2R2D (105821415): serine/threonine-protein phosphatase 2A 55 kDa regulatory subunit B delta isoform isoform X1 [K04354]
* PPP2R2B (105821578): serine/threonine-protein phosphatase 2A 55 kDa regulatory subunit B beta isoform isoform X1 [K04354]
* 105825276: serine/threonine-protein phosphatase 2A 55 kDa regulatory subunit B alpha isoform [K04354]
* PPP2R2C (105827094): protein phosphatase 2, regulatory subunit B, gamma isoform X1 [K04354]
* PPP2CB (105813802): serine/threonine-protein phosphatase 2A catalytic subunit beta isoform [K04382; EC 3.1.3.16]
* PPP2CA (105816012): serine/threonine-protein phosphatase 2A catalytic subunit alpha isoform [K04382; EC 3.1.3.16]
* CASP14 (105825084): caspase 14 [K04401; EC 3.4.22.-]
* KDSR (105811150): 3-ketodihydrosphingosine reductase [K04708; EC 1.1.1.102]
* TGM1 (105812726): protein-glutamine gamma-glutamyltransferase K [K05619; EC 2.3.2.13]
* TGM3 (105827605): protein-glutamine gamma-glutamyltransferase E [K05620; EC 2.3.2.13]
* TGM5 (105814306): protein-glutamine gamma-glutamyltransferase 5 isoform X1 [K05622; EC 2.3.2.13]
* ABCA12 (105816135): ATP-binding cassette, subfamily A (ABC1), member 12 [K05646]
* TJP1 (105808954): tight junction protein ZO-1 [K05701]
* CLDN16 (105806705): LOW QUALITY PROTEIN: claudin-16 [K06087]
* CLDN14 (105806899): claudin-14 [K06087]
* CLDN11 (105806974): claudin-11 isoform X1 [K06087]
* CLDN4 (105807081): claudin-4 [K06087]
* CLDN3 (105807086): claudin-3 [K06087]
* CLDN1 (105808709): claudin-1 [K06087]
* CLDN2 (105811483): claudin-2 [K06087]
* CLDN19 (105812313): claudin-19 isoform X1 [K06087]
* CLDN20 (105812404): claudin-20 [K06087]
* CLDN10 (105812779): claudin-10 isoform X1 [K06087]
* CLDN6 (105813135): claudin-6 [K06087]
* CLDN9 (105813136): claudin-9 [K06087]
* CLDN34 (105814229): claudin 34 [K06087]
* CLDN23 (105814744): claudin-23 [K06087]
* CLDN5 (105818840): claudin-5 [K06087]
* CLDN7 (105819427): claudin-7 [K06087]
* CLDN8 (105820798): claudin-8 [K06087]
* CLDN17 (105820812): claudin-17 [K06087]
* CLDN22 (105820890): claudin-22 [K06087]
* CLDN24 (105820894): putative claudin-24 [K06087]
* CLDN25 (105822246): putative claudin-25 [K06087]
* CLDN18 (105826002): claudin-18 isoform X1 [K06087]
* CLDN15 (105826040): claudin-15 [K06087]
* 105826393: claudin-12 [K06087]
* 105826394: claudin-12 [K06087]
* OCLN (105826638): occludin [K06088]
* COL4A1 (105805127): collagen alpha-1(IV) chain [K06237]
* COL4A2 (105805131): collagen alpha-2(IV) chain [K06237]
* COL4A3 (105808741): collagen alpha-3(IV) chain [K06237]
* COL4A4 (105808765): collagen alpha-4(IV) chain [K06237]
* COL4A5 (105810615): collagen alpha-5(IV) chain [K06237]
* COL4A6 (105810725): collagen alpha-6(IV) chain [K06237]
* LAMA5 (105818542): laminin subunit alpha-5 [K06240]
* LAMA3 (105825024): laminin subunit alpha-3 isoform X1 [K06240]
* LAMB3 (105805467): laminin subunit beta-3 [K06244]
* LAMC2 (105806762): laminin subunit gamma-2 [K06246]
* ITGA6 (105815600): integrin alpha-6 isoform X1 [K06485]
* ITGB4 (105824713): integrin beta-4 [K06525]
* DSG1 (105820162): desmoglein 1 [K07596]
* DSG2 (105820140): desmoglein-2 [K07597]
* DSG3 (105820158): desmoglein 3 [K07598]
* DSG4 (105820163): desmoglein 4 [K07599]
* DSC1 (105820139): desmocollin 1 [K07600]
* COL17A1 (105824349): collagen type XVII alpha [K07603]
* 105817035: keratin, type I cuticular Ha3-I-like [K07604]
* KRT18 (105817146): keratin, type I cytoskeletal 18 [K07604]
* KRT9 (105822685): keratin, type I cytoskeletal 9 [K07604]
* 105822694: keratin, type I cuticular Ha8-like [K07604]
* KRT24 (105822735): keratin, type I cytoskeletal 24 [K07604]
* KRT26 (105823124): keratin, type I cytoskeletal 26 [K07604]
* KRT25 (105823131): keratin, type I cytoskeletal 25 [K07604]
* 105823140: keratin, type I cytoskeletal 17 [K07604]
* KRT14 (105823149): keratin, type I cytoskeletal 14 [K07604]
* KRT16 (105823157): keratin, type I cytoskeletal 16 [K07604]
* KRT15 (105823166): keratin, type I cytoskeletal 15 [K07604]
* KRT19 (105823174): keratin, type I cytoskeletal 19 [K07604]
* KRT13 (105823181): keratin, type I cytoskeletal 13 isoform X1 [K07604]
* 105823197: keratin, type I cuticular Ha6 isoform X1 [K07604]
* 105823209: keratin, type I cuticular Ha5 [K07604]
* KRT32 (105823219): keratin, type I cuticular Ha2 [K07604]
* KRT40 (105823239): keratin, type I cytoskeletal 40 [K07604]
* 105823250: keratin, type I cuticular Ha7-like [K07604]
* KRT39 (105823502): keratin, type I cytoskeletal 39 [K07604]
* KRT23 (105823505): keratin, type I cytoskeletal 23 [K07604]
* KRT20 (105823510): keratin, type I cytoskeletal 20 [K07604]
* KRT10 (105823517): keratin, type I cytoskeletal 10 [K07604]
* KRT12 (105823526): keratin, type I cytoskeletal 12 [K07604]
* KRT28 (105823546): keratin, type I cytoskeletal 28 [K07604]
* KRT27 (105823626): keratin, type I cytoskeletal 27 [K07604]
* 105823668: keratin, type I cytoskeletal 24-like [K07604]
* KRT81 (105815069): keratin, type II cuticular Hb1 [K07605]
* 105815077: keratin, type II cuticular Hb6 [K07605]
* 105815084: LOW QUALITY PROTEIN: keratin, type II cuticular Hb6-like [K07605]
* KRT82 (105815095): keratin, type II cuticular Hb2 [K07605]
* KRT1 (105815116): keratin, type II cytoskeletal 1 [K07605]
* KRT77 (105815125): keratin, type II cytoskeletal 1b [K07605]
* 105815135: keratin, type II cytoskeletal 2 oral-like [K07605]
* 105815146: LOW QUALITY PROTEIN: keratin, type II cytoskeletal 2 oral-like [K07605]
* KRT84 (105815456): keratin, type II cuticular Hb4 [K07605]
* KRT75 (105815467): keratin, type II cytoskeletal 75 [K07605]
* KRT6A (105815475): keratin, type II cytoskeletal 6A isoform X1 [K07605]
* KRT5 (105815486): keratin, type II cytoskeletal 5 isoform X1 [K07605]
* KRT71 (105815512): keratin, type II cytoskeletal 71 [K07605]
* KRT74 (105815522): keratin, type II cytoskeletal 74 [K07605]
* KRT72 (105815530): keratin, type II cytoskeletal 72 isoform X1 [K07605]
* KRT73 (105815544): keratin, type II cytoskeletal 73 [K07605]
* KRT2 (105815553): keratin, type II cytoskeletal 2 epidermal [K07605]
* 105815563: keratin, type II cytoskeletal 2 oral [K07605]
* KRT3 (105815571): keratin, type II cytoskeletal 3 [K07605]
* KRT4 (105815578): keratin, type II cytoskeletal 4 [K07605]
* KRT79 (105815587): keratin, type II cytoskeletal 79 [K07605]
* KRT78 (105815594): keratin, type II cytoskeletal 78 [K07605]
* KRT8 (105815602): keratin, type II cytoskeletal 8 [K07605]
* KRT7 (105817356): keratin, type II cytoskeletal 7 [K07605]
* KRT80 (105817363): keratin, type II cytoskeletal 80 isoform X1 [K07605]
* 105817376: keratin, type II cuticular Hb5 [K07605]
* 105817385: keratin, type II cuticular Hb3 [K07605]
* ALOX12B (105819409): arachidonate 12-lipoxygenase, 12R-type [K08021; EC 1.13.11.-]
* PRSS8 (105823102): prostasin [K08664; EC 3.4.21.-]
* ST14 (105810323): suppressor of tumorigenicity 14 protein [K08670; EC 3.4.21.109]
* PCSK6 (105808929): proprotein convertase subtilisin/kexin type 6 [K08672; EC 3.4.21.-]
* EPHX2 (105825288): LOW QUALITY PROTEIN: bifunctional epoxide hydrolase 2 [K08726; EC 3.3.2.10, 3.1.3.76]
* SLC27A4 (105806655): long-chain fatty acid transport protein 4 [K08745; EC 6.2.1.-]
* SLC27A1 (105818201): long-chain fatty acid transport protein 1 [K08745; EC 6.2.1.-]
* JUP (105820262): junction plakoglobin [K10056]
* ELOVL1 (105814101): elongation of very long chain fatty acids protein 1 [K10247; EC 2.3.1.199]
* ELOVL4 (105811768): elongation of very long chain fatty acids protein 4 [K10249; EC 2.3.1.199]
* DSP (105806478): desmoplakin [K10381]
* DST (105813893): dystonin [K10382]
* EVPL (105824774): envoplakin [K10383]
* 105821746: filaggrin [K10384]
* PPL (105813171): periplakin [K10386]
* PKP1 (105826947): plakophilin-1 [K10387]
* PLEC (105813384): plectin isoform X1 [K10388]
* PPP2R3C (105821244): serine/threonine-protein phosphatase 2A regulatory subunit B'' subunit gamma [K11583]
* PPP2R3B (105823611): serine/threonine-protein phosphatase 2A regulatory subunit B'' subunit beta [K11583]
* PPP2R3A (105825709): serine/threonine-protein phosphatase 2A regulatory subunit B'' subunit alpha isoform X1 [K11583]
* PPP2R5A (105805455): serine/threonine-protein phosphatase 2A 56 kDa regulatory subunit alpha isoform isoform X1 [K11584]
* PPP2R5D (105807462): serine/threonine-protein phosphatase 2A 56 kDa regulatory subunit delta isoform [K11584]
* PPP2R5C (105812602): serine/threonine-protein phosphatase 2A 56 kDa regulatory subunit gamma isoform isoform X1 [K11584]
* PPP2R5E (105819900): serine/threonine-protein phosphatase 2A 56 kDa regulatory subunit epsilon isoform [K11584]
* PPP2R5B (105827459): serine/threonine-protein phosphatase 2A 56 kDa regulatory subunit beta isoform [K11584]
* PKP2 (105807615): plakophilin-2 [K12642]
* ABHD5 (105810468): 1-acylglycerol-3-phosphate O-acyltransferase ABHD5 [K13699; EC 2.3.1.51]
* COL7A1 (105805822): collagen type VII alpha [K16628]
* PNPLA1 (105812192): patatin-like phospholipase domain-containing protein 1 [K16813; EC 2.3.1.296]
* GBA2 (105820014): non-lysosomal glucosylceramidase [K17108; EC 3.2.1.45]
* S100A10 (105821976): protein S100-A10 [K17274]
* CYP4F22 (105825070): cytochrome P450 4F22 isoform X1 [K17731; EC 1.14.14.177]
* TCHH (105821778): trichohyalin [K18626]
* ALOXE3 (105819408): hydroperoxide isomerase ALOXE3 [K18684; EC 4.2.1.152, 5.4.4.7]
* S100A8 (105821825): protein S100-A8 [K21127]
* S100A9 (105821814): protein S100-A9 [K21128]
* EPHX3 (105825075): epoxide hydrolase 3 [K22368; EC 3.3.2.10]
* CDSN (105817281): corneodesmosin [K23457]
* S100A1 (105821858): protein S100-A1 [K23758]
* S100A2 (105821863): protein S100-A2 [K23759]
* S100A3 (105821941): protein S100-A3 [K23760]
* S100A4 (105821942): protein S100-A4 [K23761]
* S100A5 (105821943): protein S100-A5 [K23762]
* S100A6 (105821944): protein S100-A6 [K23764]
* S100A13 (105821859): protein S100-A11/13 [K23765]
* S100A11 (105821978): protein S100-A11/13 [K23765]
* S100A12 (105821828): protein S100-A12 [K23766]
* S100A16 (105821862): protein S100-A16 [K23768]
* TCHHL1 (105821848): trichohyalin-like protein 1 [K23769]
* SDR9C7 (105816095): short-chain dehydrogenase/reductase family 9C member 7 [K24425; EC 1.1.1.-]
* ASPRV1 (105812078): retroviral-like aspartic protease 1 [K24552; EC 3.4.23.-]
* CERS3 (105808927): ceramide synthase 3 [K24622; EC 2.3.1.297, 2.3.1.298]
* IVL (105821740): involucrin [K28330]
* 105821743: late cornified envelope protein 3C-like [K28332]
* KAZN (105825007): kazrin [K28344]
* PKP3 (105816565): plakophilin 3 [K28841]
